Glycerolipid metabolism in Podarcis muralis (part 1 of 2)

Class: Lipid metabolism. Proteins placed by automatic annotation (unreviewed entries).

Member: diacylglycerol kinase (ATP) (EC 2.7.1.107). Genes: DGKD (A0A670ILP0), DGKH (A0A670JBC4)
  a 1,2-diacyl-sn-glycerol + ATP = a 1,2-diacyl-sn-glycero-3-phosphate + ADP + H(+) [RHEA:10272]
  1,2-di-(9Z-octadecenoyl)-sn-glycerol + ATP = 1,2-di-(9Z-octadecenoyl)-sn-glycero-3-phosphate + ADP + H(+) [RHEA:40327]
Member: diacylglycerol kinase (ATP) (EC 2.7.1.107); acylglycerol kinase (EC 2.7.1.94); ceramide kinase (EC 2.7.1.138). Genes: AGK (A0A670J9D2)
  a 1,2-diacyl-sn-glycerol + ATP = a 1,2-diacyl-sn-glycero-3-phosphate + ADP + H(+) [RHEA:10272]
  1,2-di-(9Z-octadecenoyl)-sn-glycerol + ATP = 1,2-di-(9Z-octadecenoyl)-sn-glycero-3-phosphate + ADP + H(+) [RHEA:40327]
  a monoacylglycerol + ATP = a monoacyl-sn-glycero-3-phosphate + ADP + H(+) [RHEA:19293]
  1-hexadecanoyl-sn-glycerol + ATP = 1-hexadecanoyl-sn-glycero-3-phosphate + ADP + H(+) [RHEA:43308]
  N-(hexanoyl)sphing-4-enine + ATP = N-hexanoylsphing-4-enine 1-phosphate + ADP + H(+) [RHEA:43312]
  2-(5Z,8Z,11Z,14Z-eicosatetraenoyl)-glycerol + ATP = 2-(5Z,8Z,11Z,14Z-eicosatetraenoyl)-sn-glycero-3-phosphate + ADP + H(+) [RHEA:43316]
  an N-acylsphing-4-enine + ATP = an N-acylsphing-4-enine 1-phosphate + ADP + H(+) [RHEA:17929]
  a 2-acylglycerol + ATP = a 2-acyl-sn-glycerol 3-phosphate + ADP + H(+) [RHEA:39847]
  a 1-acyl-sn-glycerol + ATP = a 1-acyl-sn-glycero-3-phosphate + ADP + H(+) [RHEA:33747]
  1-(5Z,8Z,11Z,14Z-eicosatetraenoyl)-sn-glycerol + ATP = 1-(5Z,8Z,11Z,14Z-eicosatetraenoyl)-sn-glycero-3-phosphate + ADP + H(+) [RHEA:43328]
  1-(9Z-octadecenoyl)-sn-glycerol + ATP = 1-(9Z-octadecenoyl)-sn-glycero-3-phosphate + ADP + H(+) [RHEA:41079]
Member: diacylglycerol kinase (ATP) (EC 2.7.1.107); acylglycerol kinase (EC 2.7.1.94); ceramide kinase (EC 2.7.1.138). Genes: AGK (A0A670J9A6)
  a 1,2-diacyl-sn-glycerol + ATP = a 1,2-diacyl-sn-glycero-3-phosphate + ADP + H(+) [RHEA:10272]
  1,2-di-(9Z-octadecenoyl)-sn-glycerol + ATP = 1,2-di-(9Z-octadecenoyl)-sn-glycero-3-phosphate + ADP + H(+) [RHEA:40327]
  a 2-acylglycerol + ATP = a 2-acyl-sn-glycerol 3-phosphate + ADP + H(+) [RHEA:39847]
  a 1-acyl-sn-glycerol + ATP = a 1-acyl-sn-glycero-3-phosphate + ADP + H(+) [RHEA:33747]
  1-(5Z,8Z,11Z,14Z-eicosatetraenoyl)-sn-glycerol + ATP = 1-(5Z,8Z,11Z,14Z-eicosatetraenoyl)-sn-glycero-3-phosphate + ADP + H(+) [RHEA:43328]
  1-hexadecanoyl-sn-glycerol + ATP = 1-hexadecanoyl-sn-glycero-3-phosphate + ADP + H(+) [RHEA:43308]
  N-(hexanoyl)sphing-4-enine + ATP = N-hexanoylsphing-4-enine 1-phosphate + ADP + H(+) [RHEA:43312]
  2-(5Z,8Z,11Z,14Z-eicosatetraenoyl)-glycerol + ATP = 2-(5Z,8Z,11Z,14Z-eicosatetraenoyl)-sn-glycero-3-phosphate + ADP + H(+) [RHEA:43316]
  1-(9Z-octadecenoyl)-sn-glycerol + ATP = 1-(9Z-octadecenoyl)-sn-glycero-3-phosphate + ADP + H(+) [RHEA:41079]
  a monoacylglycerol + ATP = a monoacyl-sn-glycero-3-phosphate + ADP + H(+) [RHEA:19293]
  an N-acylsphing-4-enine + ATP = an N-acylsphing-4-enine 1-phosphate + ADP + H(+) [RHEA:17929]
Member: diacylglycerol kinase (ATP) (EC 2.7.1.107). Genes: DGKI (A0A670J922), DGKZ (A0A670JDL7)
  a 1,2-diacyl-sn-glycerol + ATP = a 1,2-diacyl-sn-glycero-3-phosphate + ADP + H(+) [RHEA:10272]
  1,2-di-(9Z-octadecenoyl)-sn-glycerol + ATP = 1,2-di-(9Z-octadecenoyl)-sn-glycero-3-phosphate + ADP + H(+) [RHEA:40327]
  1-octadecanoyl-2-(5Z,8Z,11Z,14Z-eicosatetraenoyl)-sn-glycerol + ATP = 1-octadecanoyl-2-(5Z,8Z,11Z,14Z-eicosatetraenoyl)-sn-glycero-3-phosphate + ADP + H(+) [RHEA:40323]
Member: diacylglycerol kinase (ATP) (EC 2.7.1.107). Genes: DGKA (A0A670HTP1), DGKG (A0A670JCK6), DGKB (A0A670JHC2)
  a 1,2-diacyl-sn-glycerol + ATP = a 1,2-diacyl-sn-glycero-3-phosphate + ADP + H(+) [RHEA:10272]
  1,2-di-(9Z-octadecenoyl)-sn-glycerol + ATP = 1,2-di-(9Z-octadecenoyl)-sn-glycero-3-phosphate + ADP + H(+) [RHEA:40327]
  1-octadecanoyl-2-(5Z,8Z,11Z,14Z-eicosatetraenoyl)-sn-glycerol + ATP = 1-octadecanoyl-2-(5Z,8Z,11Z,14Z-eicosatetraenoyl)-sn-glycero-3-phosphate + ADP + H(+) [RHEA:40323]
  1,2-didecanoyl-sn-glycerol + ATP = 1,2-didecanoyl-sn-glycero-3-phosphate + ADP + H(+) [RHEA:43428]
Member: diacylglycerol kinase (ATP) (EC 2.7.1.107); alkylglycerol kinase (EC 2.7.1.93). Genes: DGKZ (A0A670JFD4)
  a 1,2-diacyl-sn-glycerol + ATP = a 1,2-diacyl-sn-glycero-3-phosphate + ADP + H(+) [RHEA:10272]
  1,2-di-(9Z-octadecenoyl)-sn-glycerol + ATP = 1,2-di-(9Z-octadecenoyl)-sn-glycero-3-phosphate + ADP + H(+) [RHEA:40327]
  1-octadecanoyl-2-(5Z,8Z,11Z,14Z-eicosatetraenoyl)-sn-glycerol + ATP = 1-octadecanoyl-2-(5Z,8Z,11Z,14Z-eicosatetraenoyl)-sn-glycero-3-phosphate + ADP + H(+) [RHEA:40323]
  1,2-didecanoyl-sn-glycerol + ATP = 1,2-didecanoyl-sn-glycero-3-phosphate + ADP + H(+) [RHEA:43428]
  a 1-O-alkyl-sn-glycerol + ATP = a 1-O-alkyl-sn-glycero-3-phosphate + ADP + H(+) [RHEA:16937]
  1-O-hexadecyl-sn-glycerol + ATP = 1-O-hexadecyl-sn-glycero-3-phosphate + ADP + H(+) [RHEA:41672]
  1-O-hexadecyl-2-acetyl-sn-glycerol + ATP = 1-O-hexadecyl-2-acetyl-sn-glycero-3-phosphate + ADP + H(+) [RHEA:41676]
  1-O-alkyl-2-acyl-sn-glycerol + ATP = 1-O-alkyl-2-acyl-sn-glycero-3-phosphate + ADP + H(+) [RHEA:44072]
  1-O-hexadecyl-2-(5Z,8Z,11Z,14Z-eicosatetraenoyl)-sn-glycerol + ATP = 1-O-hexadecyl-2-(5Z,8Z,11Z,14Z-eicosatetraenoyl)-sn-glycero-3-phosphate + ADP + H(+) [RHEA:40403]
  1-hexadecanoyl-2-(9Z-octadecenoyl)-sn-glycerol + ATP = 1-hexadecanoyl-2-(9Z-octadecenoyl)-sn-glycero-3-phosphate + ADP + H(+) [RHEA:43416]
  1-O-hexadecyl-2-(9Z-octadecenoyl)-sn-glycerol + ATP = 1-O-hexadecyl-2-(9Z-octadecenoyl)-sn-glycero-3-phosphate + ADP + H(+) [RHEA:40407]
  1,2-di-(5Z,8Z,11Z,14Z)-eicosatetraenoyl-sn-glycerol + ATP = 1,2-di-(5Z,8Z,11Z,14Z)-eicosatetraenoyl-sn-glycero-3-phosphate + ADP + H(+) [RHEA:40351]
  1-hexadecanoyl-2-(5Z,8Z,11Z,14Z-eicosatetraenoyl)-sn-glycerol + ATP = 1-hexadecanoyl-2-(5Z,8Z,11Z,14Z-eicosatetraenoyl)-sn-glycero-3-phosphate + ADP + H(+) [RHEA:40335]
  1-eicosanoyl-2-(5Z,8Z,11Z,14Z)-eicosatetraenoyl-sn-glycerol + ATP = 1-eicosanoyl-2-(5Z,8Z,11Z,14Z)-eicosatetraenoyl-sn-glycero-3-phosphate + ADP + H(+) [RHEA:40331]
  1-(9Z-octadecenoyl)-2-hexadecanoyl-sn-glycerol + ATP = 1-(9Z)-octadecenoyl-2-hexadecanoyl-sn-glycero-3-phosphate + ADP + H(+) [RHEA:43420]
  1,2-ditetradecanoyl-sn-glycerol + ATP = 1,2-ditetradecanoyl-sn-glycero-3-phosphate + ADP + H(+) [RHEA:43444]
  1-octadecanoyl-2-(9Z-octadecenoyl)-sn-glycerol + ATP = 1-octadecanoyl-2-(9Z-octadecenoyl)-sn-glycero-3-phosphate + ADP + H(+) [RHEA:43424]
  1-octadecanoyl-2-(4Z,7Z,10Z,13Z,16Z,19Z-docosahexaenoyl)-sn-glycerol + ATP = 1-octadecanoyl-2-(4Z,7Z,10Z,13Z,16Z,19Z-docosahexaenoyl)-sn-glycero-3-phosphate + ADP + H(+) [RHEA:40359]
Member: diacylglycerol kinase (ATP) (EC 2.7.1.107); alkylglycerol kinase (EC 2.7.1.93). Genes: DGKA (A0A670HTU8)
  a 1,2-diacyl-sn-glycerol + ATP = a 1,2-diacyl-sn-glycero-3-phosphate + ADP + H(+) [RHEA:10272]
  1,2-di-(9Z-octadecenoyl)-sn-glycerol + ATP = 1,2-di-(9Z-octadecenoyl)-sn-glycero-3-phosphate + ADP + H(+) [RHEA:40327]
  1-octadecanoyl-2-(5Z,8Z,11Z,14Z-eicosatetraenoyl)-sn-glycerol + ATP = 1-octadecanoyl-2-(5Z,8Z,11Z,14Z-eicosatetraenoyl)-sn-glycero-3-phosphate + ADP + H(+) [RHEA:40323]
  1,2-didecanoyl-sn-glycerol + ATP = 1,2-didecanoyl-sn-glycero-3-phosphate + ADP + H(+) [RHEA:43428]
  a 1-O-alkyl-sn-glycerol + ATP = a 1-O-alkyl-sn-glycero-3-phosphate + ADP + H(+) [RHEA:16937]
  1-O-hexadecyl-sn-glycerol + ATP = 1-O-hexadecyl-sn-glycero-3-phosphate + ADP + H(+) [RHEA:41672]
  1-O-hexadecyl-2-acetyl-sn-glycerol + ATP = 1-O-hexadecyl-2-acetyl-sn-glycero-3-phosphate + ADP + H(+) [RHEA:41676]
  1-O-alkyl-2-acyl-sn-glycerol + ATP = 1-O-alkyl-2-acyl-sn-glycero-3-phosphate + ADP + H(+) [RHEA:44072]
  1-O-hexadecyl-2-(5Z,8Z,11Z,14Z-eicosatetraenoyl)-sn-glycerol + ATP = 1-O-hexadecyl-2-(5Z,8Z,11Z,14Z-eicosatetraenoyl)-sn-glycero-3-phosphate + ADP + H(+) [RHEA:40403]
  1-hexadecanoyl-2-(9Z-octadecenoyl)-sn-glycerol + ATP = 1-hexadecanoyl-2-(9Z-octadecenoyl)-sn-glycero-3-phosphate + ADP + H(+) [RHEA:43416]
  1-O-hexadecyl-2-(9Z-octadecenoyl)-sn-glycerol + ATP = 1-O-hexadecyl-2-(9Z-octadecenoyl)-sn-glycero-3-phosphate + ADP + H(+) [RHEA:40407]
  1,2-dihexadecanoyl-sn-glycerol + ATP = 1,2-dihexadecanoyl-sn-glycero-3-phosphate + ADP + H(+) [RHEA:63324]
  2-(9Z-octadecenoyl)-glycerol + ATP = 2-(9Z-octadecenoyl)-sn-glycero-3-phosphate + ADP + H(+) [RHEA:63328]
Member: diacylglycerol kinase (ATP) (EC 2.7.1.107); alkylglycerol kinase (EC 2.7.1.93). Genes: DGKA (A0A670HTQ9)
  a 1,2-diacyl-sn-glycerol + ATP = a 1,2-diacyl-sn-glycero-3-phosphate + ADP + H(+) [RHEA:10272]
  1,2-di-(9Z-octadecenoyl)-sn-glycerol + ATP = 1,2-di-(9Z-octadecenoyl)-sn-glycero-3-phosphate + ADP + H(+) [RHEA:40327]
  1-octadecanoyl-2-(5Z,8Z,11Z,14Z-eicosatetraenoyl)-sn-glycerol + ATP = 1-octadecanoyl-2-(5Z,8Z,11Z,14Z-eicosatetraenoyl)-sn-glycero-3-phosphate + ADP + H(+) [RHEA:40323]
  1,2-didecanoyl-sn-glycerol + ATP = 1,2-didecanoyl-sn-glycero-3-phosphate + ADP + H(+) [RHEA:43428]
  1-O-hexadecyl-sn-glycerol + ATP = 1-O-hexadecyl-sn-glycero-3-phosphate + ADP + H(+) [RHEA:41672]
  1-O-hexadecyl-2-acetyl-sn-glycerol + ATP = 1-O-hexadecyl-2-acetyl-sn-glycero-3-phosphate + ADP + H(+) [RHEA:41676]
  1-O-alkyl-2-acyl-sn-glycerol + ATP = 1-O-alkyl-2-acyl-sn-glycero-3-phosphate + ADP + H(+) [RHEA:44072]
  a 1-O-alkyl-sn-glycerol + ATP = a 1-O-alkyl-sn-glycero-3-phosphate + ADP + H(+) [RHEA:16937]
  1-O-hexadecyl-2-(9Z-octadecenoyl)-sn-glycerol + ATP = 1-O-hexadecyl-2-(9Z-octadecenoyl)-sn-glycero-3-phosphate + ADP + H(+) [RHEA:40407]
  1-O-hexadecyl-2-(5Z,8Z,11Z,14Z-eicosatetraenoyl)-sn-glycerol + ATP = 1-O-hexadecyl-2-(5Z,8Z,11Z,14Z-eicosatetraenoyl)-sn-glycero-3-phosphate + ADP + H(+) [RHEA:40403]
  1-hexadecanoyl-2-(9Z-octadecenoyl)-sn-glycerol + ATP = 1-hexadecanoyl-2-(9Z-octadecenoyl)-sn-glycero-3-phosphate + ADP + H(+) [RHEA:43416]
  2-(9Z-octadecenoyl)-glycerol + ATP = 2-(9Z-octadecenoyl)-sn-glycero-3-phosphate + ADP + H(+) [RHEA:63328]
  1,2-dihexadecanoyl-sn-glycerol + ATP = 1,2-dihexadecanoyl-sn-glycero-3-phosphate + ADP + H(+) [RHEA:63324]
Member: diacylglycerol kinase (ATP) (EC 2.7.1.107); alkylglycerol kinase (EC 2.7.1.93). Genes: DGKA (A0A670HTV3)
  a 1,2-diacyl-sn-glycerol + ATP = a 1,2-diacyl-sn-glycero-3-phosphate + ADP + H(+) [RHEA:10272]
  1,2-di-(9Z-octadecenoyl)-sn-glycerol + ATP = 1,2-di-(9Z-octadecenoyl)-sn-glycero-3-phosphate + ADP + H(+) [RHEA:40327]
  1-octadecanoyl-2-(5Z,8Z,11Z,14Z-eicosatetraenoyl)-sn-glycerol + ATP = 1-octadecanoyl-2-(5Z,8Z,11Z,14Z-eicosatetraenoyl)-sn-glycero-3-phosphate + ADP + H(+) [RHEA:40323]
  1,2-didecanoyl-sn-glycerol + ATP = 1,2-didecanoyl-sn-glycero-3-phosphate + ADP + H(+) [RHEA:43428]
  1-O-hexadecyl-sn-glycerol + ATP = 1-O-hexadecyl-sn-glycero-3-phosphate + ADP + H(+) [RHEA:41672]
  1-O-alkyl-2-acyl-sn-glycerol + ATP = 1-O-alkyl-2-acyl-sn-glycero-3-phosphate + ADP + H(+) [RHEA:44072]
  a 1-O-alkyl-sn-glycerol + ATP = a 1-O-alkyl-sn-glycero-3-phosphate + ADP + H(+) [RHEA:16937]
  1-O-hexadecyl-2-acetyl-sn-glycerol + ATP = 1-O-hexadecyl-2-acetyl-sn-glycero-3-phosphate + ADP + H(+) [RHEA:41676]
  1-O-hexadecyl-2-(9Z-octadecenoyl)-sn-glycerol + ATP = 1-O-hexadecyl-2-(9Z-octadecenoyl)-sn-glycero-3-phosphate + ADP + H(+) [RHEA:40407]
  1-O-hexadecyl-2-(5Z,8Z,11Z,14Z-eicosatetraenoyl)-sn-glycerol + ATP = 1-O-hexadecyl-2-(5Z,8Z,11Z,14Z-eicosatetraenoyl)-sn-glycero-3-phosphate + ADP + H(+) [RHEA:40403]
  1-hexadecanoyl-2-(9Z-octadecenoyl)-sn-glycerol + ATP = 1-hexadecanoyl-2-(9Z-octadecenoyl)-sn-glycero-3-phosphate + ADP + H(+) [RHEA:43416]
  2-(9Z-octadecenoyl)-glycerol + ATP = 2-(9Z-octadecenoyl)-sn-glycero-3-phosphate + ADP + H(+) [RHEA:63328]
  1,2-dihexadecanoyl-sn-glycerol + ATP = 1,2-dihexadecanoyl-sn-glycero-3-phosphate + ADP + H(+) [RHEA:63324]
Member: diacylglycerol kinase (ATP) (EC 2.7.1.107); alkylglycerol kinase (EC 2.7.1.93). Genes: DGKZ (A0A670JCF8)
  a 1,2-diacyl-sn-glycerol + ATP = a 1,2-diacyl-sn-glycero-3-phosphate + ADP + H(+) [RHEA:10272]
  1,2-di-(9Z-octadecenoyl)-sn-glycerol + ATP = 1,2-di-(9Z-octadecenoyl)-sn-glycero-3-phosphate + ADP + H(+) [RHEA:40327]
  1-octadecanoyl-2-(5Z,8Z,11Z,14Z-eicosatetraenoyl)-sn-glycerol + ATP = 1-octadecanoyl-2-(5Z,8Z,11Z,14Z-eicosatetraenoyl)-sn-glycero-3-phosphate + ADP + H(+) [RHEA:40323]
  1,2-didecanoyl-sn-glycerol + ATP = 1,2-didecanoyl-sn-glycero-3-phosphate + ADP + H(+) [RHEA:43428]
  1-O-hexadecyl-2-acetyl-sn-glycerol + ATP = 1-O-hexadecyl-2-acetyl-sn-glycero-3-phosphate + ADP + H(+) [RHEA:41676]
  1-O-hexadecyl-sn-glycerol + ATP = 1-O-hexadecyl-sn-glycero-3-phosphate + ADP + H(+) [RHEA:41672]
  1-O-alkyl-2-acyl-sn-glycerol + ATP = 1-O-alkyl-2-acyl-sn-glycero-3-phosphate + ADP + H(+) [RHEA:44072]
  a 1-O-alkyl-sn-glycerol + ATP = a 1-O-alkyl-sn-glycero-3-phosphate + ADP + H(+) [RHEA:16937]
  1-O-hexadecyl-2-(9Z-octadecenoyl)-sn-glycerol + ATP = 1-O-hexadecyl-2-(9Z-octadecenoyl)-sn-glycero-3-phosphate + ADP + H(+) [RHEA:40407]
  1-O-hexadecyl-2-(5Z,8Z,11Z,14Z-eicosatetraenoyl)-sn-glycerol + ATP = 1-O-hexadecyl-2-(5Z,8Z,11Z,14Z-eicosatetraenoyl)-sn-glycero-3-phosphate + ADP + H(+) [RHEA:40403]
  1-hexadecanoyl-2-(9Z-octadecenoyl)-sn-glycerol + ATP = 1-hexadecanoyl-2-(9Z-octadecenoyl)-sn-glycero-3-phosphate + ADP + H(+) [RHEA:43416]
  1-eicosanoyl-2-(5Z,8Z,11Z,14Z)-eicosatetraenoyl-sn-glycerol + ATP = 1-eicosanoyl-2-(5Z,8Z,11Z,14Z)-eicosatetraenoyl-sn-glycero-3-phosphate + ADP + H(+) [RHEA:40331]
  1,2-di-(5Z,8Z,11Z,14Z)-eicosatetraenoyl-sn-glycerol + ATP = 1,2-di-(5Z,8Z,11Z,14Z)-eicosatetraenoyl-sn-glycero-3-phosphate + ADP + H(+) [RHEA:40351]
  1-hexadecanoyl-2-(5Z,8Z,11Z,14Z-eicosatetraenoyl)-sn-glycerol + ATP = 1-hexadecanoyl-2-(5Z,8Z,11Z,14Z-eicosatetraenoyl)-sn-glycero-3-phosphate + ADP + H(+) [RHEA:40335]
  1-(9Z-octadecenoyl)-2-hexadecanoyl-sn-glycerol + ATP = 1-(9Z)-octadecenoyl-2-hexadecanoyl-sn-glycero-3-phosphate + ADP + H(+) [RHEA:43420]
  1-octadecanoyl-2-(4Z,7Z,10Z,13Z,16Z,19Z-docosahexaenoyl)-sn-glycerol + ATP = 1-octadecanoyl-2-(4Z,7Z,10Z,13Z,16Z,19Z-docosahexaenoyl)-sn-glycero-3-phosphate + ADP + H(+) [RHEA:40359]
  1-octadecanoyl-2-(9Z-octadecenoyl)-sn-glycerol + ATP = 1-octadecanoyl-2-(9Z-octadecenoyl)-sn-glycero-3-phosphate + ADP + H(+) [RHEA:43424]
  1,2-ditetradecanoyl-sn-glycerol + ATP = 1,2-ditetradecanoyl-sn-glycero-3-phosphate + ADP + H(+) [RHEA:43444]
Member: diacylglycerol kinase (ATP) (EC 2.7.1.107); alkylglycerol kinase (EC 2.7.1.93). Genes: DGKZ (A0A670JDB9)
  a 1,2-diacyl-sn-glycerol + ATP = a 1,2-diacyl-sn-glycero-3-phosphate + ADP + H(+) [RHEA:10272]
  1,2-di-(9Z-octadecenoyl)-sn-glycerol + ATP = 1,2-di-(9Z-octadecenoyl)-sn-glycero-3-phosphate + ADP + H(+) [RHEA:40327]
  1-octadecanoyl-2-(5Z,8Z,11Z,14Z-eicosatetraenoyl)-sn-glycerol + ATP = 1-octadecanoyl-2-(5Z,8Z,11Z,14Z-eicosatetraenoyl)-sn-glycero-3-phosphate + ADP + H(+) [RHEA:40323]
  1,2-didecanoyl-sn-glycerol + ATP = 1,2-didecanoyl-sn-glycero-3-phosphate + ADP + H(+) [RHEA:43428]
  1-O-alkyl-2-acyl-sn-glycerol + ATP = 1-O-alkyl-2-acyl-sn-glycero-3-phosphate + ADP + H(+) [RHEA:44072]
  a 1-O-alkyl-sn-glycerol + ATP = a 1-O-alkyl-sn-glycero-3-phosphate + ADP + H(+) [RHEA:16937]
  1-O-hexadecyl-sn-glycerol + ATP = 1-O-hexadecyl-sn-glycero-3-phosphate + ADP + H(+) [RHEA:41672]
  1-O-hexadecyl-2-acetyl-sn-glycerol + ATP = 1-O-hexadecyl-2-acetyl-sn-glycero-3-phosphate + ADP + H(+) [RHEA:41676]
  1-O-hexadecyl-2-(5Z,8Z,11Z,14Z-eicosatetraenoyl)-sn-glycerol + ATP = 1-O-hexadecyl-2-(5Z,8Z,11Z,14Z-eicosatetraenoyl)-sn-glycero-3-phosphate + ADP + H(+) [RHEA:40403]
  1-hexadecanoyl-2-(9Z-octadecenoyl)-sn-glycerol + ATP = 1-hexadecanoyl-2-(9Z-octadecenoyl)-sn-glycero-3-phosphate + ADP + H(+) [RHEA:43416]
  1-O-hexadecyl-2-(9Z-octadecenoyl)-sn-glycerol + ATP = 1-O-hexadecyl-2-(9Z-octadecenoyl)-sn-glycero-3-phosphate + ADP + H(+) [RHEA:40407]
  1-hexadecanoyl-2-(5Z,8Z,11Z,14Z-eicosatetraenoyl)-sn-glycerol + ATP = 1-hexadecanoyl-2-(5Z,8Z,11Z,14Z-eicosatetraenoyl)-sn-glycero-3-phosphate + ADP + H(+) [RHEA:40335]
  1,2-di-(5Z,8Z,11Z,14Z)-eicosatetraenoyl-sn-glycerol + ATP = 1,2-di-(5Z,8Z,11Z,14Z)-eicosatetraenoyl-sn-glycero-3-phosphate + ADP + H(+) [RHEA:40351]
  1-eicosanoyl-2-(5Z,8Z,11Z,14Z)-eicosatetraenoyl-sn-glycerol + ATP = 1-eicosanoyl-2-(5Z,8Z,11Z,14Z)-eicosatetraenoyl-sn-glycero-3-phosphate + ADP + H(+) [RHEA:40331]
  1-octadecanoyl-2-(9Z-octadecenoyl)-sn-glycerol + ATP = 1-octadecanoyl-2-(9Z-octadecenoyl)-sn-glycero-3-phosphate + ADP + H(+) [RHEA:43424]
  1-octadecanoyl-2-(4Z,7Z,10Z,13Z,16Z,19Z-docosahexaenoyl)-sn-glycerol + ATP = 1-octadecanoyl-2-(4Z,7Z,10Z,13Z,16Z,19Z-docosahexaenoyl)-sn-glycero-3-phosphate + ADP + H(+) [RHEA:40359]
  1,2-ditetradecanoyl-sn-glycerol + ATP = 1,2-ditetradecanoyl-sn-glycero-3-phosphate + ADP + H(+) [RHEA:43444]
  1-(9Z-octadecenoyl)-2-hexadecanoyl-sn-glycerol + ATP = 1-(9Z)-octadecenoyl-2-hexadecanoyl-sn-glycero-3-phosphate + ADP + H(+) [RHEA:43420]
Member: diacylglycerol kinase (ATP) (EC 2.7.1.107); alkylglycerol kinase (EC 2.7.1.93). Genes: DGKZ (A0A670JCF2)
  a 1,2-diacyl-sn-glycerol + ATP = a 1,2-diacyl-sn-glycero-3-phosphate + ADP + H(+) [RHEA:10272]
  1,2-di-(9Z-octadecenoyl)-sn-glycerol + ATP = 1,2-di-(9Z-octadecenoyl)-sn-glycero-3-phosphate + ADP + H(+) [RHEA:40327]
  1-octadecanoyl-2-(5Z,8Z,11Z,14Z-eicosatetraenoyl)-sn-glycerol + ATP = 1-octadecanoyl-2-(5Z,8Z,11Z,14Z-eicosatetraenoyl)-sn-glycero-3-phosphate + ADP + H(+) [RHEA:40323]
  1,2-didecanoyl-sn-glycerol + ATP = 1,2-didecanoyl-sn-glycero-3-phosphate + ADP + H(+) [RHEA:43428]
  1-O-alkyl-2-acyl-sn-glycerol + ATP = 1-O-alkyl-2-acyl-sn-glycero-3-phosphate + ADP + H(+) [RHEA:44072]
  1-O-hexadecyl-sn-glycerol + ATP = 1-O-hexadecyl-sn-glycero-3-phosphate + ADP + H(+) [RHEA:41672]
  a 1-O-alkyl-sn-glycerol + ATP = a 1-O-alkyl-sn-glycero-3-phosphate + ADP + H(+) [RHEA:16937]
  1-O-hexadecyl-2-acetyl-sn-glycerol + ATP = 1-O-hexadecyl-2-acetyl-sn-glycero-3-phosphate + ADP + H(+) [RHEA:41676]
  1-O-hexadecyl-2-(9Z-octadecenoyl)-sn-glycerol + ATP = 1-O-hexadecyl-2-(9Z-octadecenoyl)-sn-glycero-3-phosphate + ADP + H(+) [RHEA:40407]
  1-O-hexadecyl-2-(5Z,8Z,11Z,14Z-eicosatetraenoyl)-sn-glycerol + ATP = 1-O-hexadecyl-2-(5Z,8Z,11Z,14Z-eicosatetraenoyl)-sn-glycero-3-phosphate + ADP + H(+) [RHEA:40403]
  1-hexadecanoyl-2-(9Z-octadecenoyl)-sn-glycerol + ATP = 1-hexadecanoyl-2-(9Z-octadecenoyl)-sn-glycero-3-phosphate + ADP + H(+) [RHEA:43416]
  1,2-di-(5Z,8Z,11Z,14Z)-eicosatetraenoyl-sn-glycerol + ATP = 1,2-di-(5Z,8Z,11Z,14Z)-eicosatetraenoyl-sn-glycero-3-phosphate + ADP + H(+) [RHEA:40351]
  1-eicosanoyl-2-(5Z,8Z,11Z,14Z)-eicosatetraenoyl-sn-glycerol + ATP = 1-eicosanoyl-2-(5Z,8Z,11Z,14Z)-eicosatetraenoyl-sn-glycero-3-phosphate + ADP + H(+) [RHEA:40331]
  1-hexadecanoyl-2-(5Z,8Z,11Z,14Z-eicosatetraenoyl)-sn-glycerol + ATP = 1-hexadecanoyl-2-(5Z,8Z,11Z,14Z-eicosatetraenoyl)-sn-glycero-3-phosphate + ADP + H(+) [RHEA:40335]
  1-(9Z-octadecenoyl)-2-hexadecanoyl-sn-glycerol + ATP = 1-(9Z)-octadecenoyl-2-hexadecanoyl-sn-glycero-3-phosphate + ADP + H(+) [RHEA:43420]
  1-octadecanoyl-2-(9Z-octadecenoyl)-sn-glycerol + ATP = 1-octadecanoyl-2-(9Z-octadecenoyl)-sn-glycero-3-phosphate + ADP + H(+) [RHEA:43424]
  1-octadecanoyl-2-(4Z,7Z,10Z,13Z,16Z,19Z-docosahexaenoyl)-sn-glycerol + ATP = 1-octadecanoyl-2-(4Z,7Z,10Z,13Z,16Z,19Z-docosahexaenoyl)-sn-glycero-3-phosphate + ADP + H(+) [RHEA:40359]
  1,2-ditetradecanoyl-sn-glycerol + ATP = 1,2-ditetradecanoyl-sn-glycero-3-phosphate + ADP + H(+) [RHEA:43444]
Member: diacylglycerol kinase (ATP) (EC 2.7.1.107); alkylglycerol kinase (EC 2.7.1.93). Genes: DGKA (A0A670HVI5)
  a 1,2-diacyl-sn-glycerol + ATP = a 1,2-diacyl-sn-glycero-3-phosphate + ADP + H(+) [RHEA:10272]
  1,2-di-(9Z-octadecenoyl)-sn-glycerol + ATP = 1,2-di-(9Z-octadecenoyl)-sn-glycero-3-phosphate + ADP + H(+) [RHEA:40327]
  1-octadecanoyl-2-(5Z,8Z,11Z,14Z-eicosatetraenoyl)-sn-glycerol + ATP = 1-octadecanoyl-2-(5Z,8Z,11Z,14Z-eicosatetraenoyl)-sn-glycero-3-phosphate + ADP + H(+) [RHEA:40323]
  1,2-didecanoyl-sn-glycerol + ATP = 1,2-didecanoyl-sn-glycero-3-phosphate + ADP + H(+) [RHEA:43428]
  1-O-alkyl-2-acyl-sn-glycerol + ATP = 1-O-alkyl-2-acyl-sn-glycero-3-phosphate + ADP + H(+) [RHEA:44072]
  1-O-hexadecyl-2-acetyl-sn-glycerol + ATP = 1-O-hexadecyl-2-acetyl-sn-glycero-3-phosphate + ADP + H(+) [RHEA:41676]
  a 1-O-alkyl-sn-glycerol + ATP = a 1-O-alkyl-sn-glycero-3-phosphate + ADP + H(+) [RHEA:16937]
  1-O-hexadecyl-sn-glycerol + ATP = 1-O-hexadecyl-sn-glycero-3-phosphate + ADP + H(+) [RHEA:41672]
  1-O-hexadecyl-2-(9Z-octadecenoyl)-sn-glycerol + ATP = 1-O-hexadecyl-2-(9Z-octadecenoyl)-sn-glycero-3-phosphate + ADP + H(+) [RHEA:40407]
  1-O-hexadecyl-2-(5Z,8Z,11Z,14Z-eicosatetraenoyl)-sn-glycerol + ATP = 1-O-hexadecyl-2-(5Z,8Z,11Z,14Z-eicosatetraenoyl)-sn-glycero-3-phosphate + ADP + H(+) [RHEA:40403]
  1-hexadecanoyl-2-(9Z-octadecenoyl)-sn-glycerol + ATP = 1-hexadecanoyl-2-(9Z-octadecenoyl)-sn-glycero-3-phosphate + ADP + H(+) [RHEA:43416]
  1,2-dihexadecanoyl-sn-glycerol + ATP = 1,2-dihexadecanoyl-sn-glycero-3-phosphate + ADP + H(+) [RHEA:63324]
  2-(9Z-octadecenoyl)-glycerol + ATP = 2-(9Z-octadecenoyl)-sn-glycero-3-phosphate + ADP + H(+) [RHEA:63328]
